One subsystem of EMBL GEMs Desulfosporosinus acidiphilus SJ4, a genome-scale metabolic model of Desulfosporosinus acidiphilus SJ4: 4 reactions and 4 genes.
The model file names no subsystems; reactions are grouped by the subsystem or pathway that their identifiers have in BiGG, VMH, KEGG or MetaCyc, so a group may be only a fragment of its pathway.

1. Malic enzyme (NAD), EC 1.1.1.39
   L-Malate + NAD+ -> CO2 + NADH + Pyruvate  (cytosol)
   Genes: WP_014825231.1 or WP_014828839.1

2. Malic enzyme (NADP), EC 1.1.1.40
   L-Malate + NADP+ -> CO2 + NADPH + Pyruvate  (cytosol)
   Genes: WP_014825231.1

3. Inorganic diphosphatase, EC 3.6.1.1
   H2O + Diphosphate -> H+ + 2 Phosphate  (cytosol)
   Genes: WP_014827964.1 or WP_041276310.1

4. Inorganic triphosphatase, EC 3.6.1.25
   H2O + Inorganic triphosphate -> H+ + Phosphate + Diphosphate  (cytosol)
   Genes: WP_014827964.1

Subsystem: Anaplerotic Reactions